epoxysqualene biosynthesis

Organism: Citrullus lanatus subsp. vulgaris cv. Charleston Gray
Source: WatermelonCyc enzyme list, placed on PMN pathways by enzyme name (computationally predicted pathway/genome database)

Identifier: PWY-5670
Pathway class: Fatty Acid and Lipid Biosynthesis; Triterpenoid Biosynthesis
Part of: plant sterol biosynthesis II; phytosterol biosynthesis (plants)
Linked pathways: (2E,6E)-farnesyl diphosphate -> trans, trans-farnesyl diphosphate biosynthesis
Evidence in the reference record: computational

Summary (from the reference record of this pathway):
squalene is a naturally occurring polyprenyl compound primarily known for its key role as an intermediate in sterol biosynthesis. The name originates from the scientific name for the shark (Squalus spp.), since shark liver oil is considered the richest source of squalene. However, squalene is abundant in many plant oils, including olive oil, palm oil, wheat-germ oil, amaranth oil, and rice bran oil. Squalene is structurally similar to β-carotene, and is produced in two steps from two molecules of (2E,6E)-farnesyl diphosphate which are joined and reduced by the enzyme squalene synthase. After its biosynthesis, squalene can be transported to other areas of the body for incorporation into tissues (in humans, about 60 percent of dietary squalene is absorbed and transported in serum to be distributed ubiquitously in different tissues, with the greatest concentration in the skin [PMID 9988781]) or it can be further metabolized by the enzyme squalene monooxygenase, generating (3S)-2,3-epoxy-2,3-dihydrosqualene. The fate of (3S)-2,3-epoxy-2,3-dihydrosqualene is different in different organisms. In animals and fungi it is substrate for lanosterol synthase, an enzyme that generates lanosterol, a main gateway for the synthesis of all other sterols in these organisms, including cholesterol (see cholesterol biosynthesis I). In plants (3S)-2,3-epoxy-2,3-dihydrosqualene is processed by cycloartenol synthase, which generates cycloartenol. This compound is then converted to many different sterol compounds (see phytosterol biosynthesis (plants)). Sterol biosynthesis by prokaryotic organisms is very rare. However, steroid precursors including lanosterol and cycloartenol were isolated from several prokaryotes, including Stigmatella aurantiaca [PMID 12519197], Nannocystis exedens, Gemmata obscuriglobus [PMID 14660793] and Methylosphaera hansonii [PMID 10802170]. In addtions, genes encoding the enzymes sqalene epoxidase and lanosterol synthase have been cloned from Methylococcus capsulatus [PMID 17928701].

Reactions in order:
1. 2 (2E,6E)-farnesyl diphosphate + NAD(P)H + H+ <=> squalene + 2 diphosphate + NAD(P)+ (EC 2.5.1.21; RXN-13162)
   enzyme: squalene synthase, encoded by CLCG11G003970
2. squalene + dioxygen + a reduced [NADPH-hemoprotein reductase] => (3S)-2,3-epoxy-2,3-dihydrosqualene + H2O + an oxidized [NADPH-hemoprotein reductase] (EC 1.14.14.17; SQUALENE-MONOOXYGENASE-RXN)
   enzyme: squalene,NADPH:oxygen oxidoreductase (2,3-epoxidizing), encoded by CLCG02G007380, CLCG08G016750, CLCG05G017620, CLCG10G009700

Genes (5): CLCG11G003970, CLCG02G007380, CLCG08G016750, CLCG05G017620, CLCG10G009700
